Biotin biosynthesis in Sulfurihydrogenibium azorense Az-Fu1

Class: Cofactor biosynthesis. Proteins placed by automatic annotation (unreviewed entries).

Sub-pathway: 7,8-diaminononanoate from 8-amino-7-oxononanoate (SAM route)
Step 1 of 1: adenosylmethionine--8-amino-7-oxononanoate transaminase (EC 2.6.1.62). Genes: bioA (SULAZ_1483, C1DWG3)
  (8S)-8-amino-7-oxononanoate + S-adenosyl-L-methionine = S-adenosyl-4-methylsulfanyl-2-oxobutanoate + (7R,8S)-7,8-diammoniononanoate [RHEA:16861]

Sub-pathway: biotin from 7,8-diaminononanoate
Step 1 of 2: dethiobiotin synthase (EC 6.3.3.3). Genes: bioD (SULAZ_1522, C1DWK1)
  (7R,8S)-7,8-diammoniononanoate + CO2 + ATP = (4R,5S)-dethiobiotin + ADP + phosphate + 3 H(+) [RHEA:15805]
  (7R,8S)-8-amino-7-(carboxyamino)nonanoate + ATP = (4R,5S)-dethiobiotin + ADP + phosphate + H(+) [RHEA:63684]
Step 2 of 2: biotin synthase (EC 2.8.1.6). Genes: bioB (SULAZ_0542, C1DTU4)
  (4R,5S)-dethiobiotin + (sulfur carrier)-SH + 2 reduced [2Fe-2S]-[ferredoxin] + 2 S-adenosyl-L-methionine = (sulfur carrier)-H + biotin + 2 5'-deoxyadenosine + 2 L-methionine + 2 oxidized [2Fe-2S]-[ferredoxin] [RHEA:22060]

Not placed at a step:
Member: 8-amino-7-oxononanoate synthase (EC 2.3.1.47). Genes: SULAZ_0385 (C1DTE1)
  6-carboxyhexanoyl-[ACP] + L-alanine + H(+) = (8S)-8-amino-7-oxononanoate + holo-[ACP] + CO2 [RHEA:42288]
